Organism: Kribbella jiaozuonensis. Proteins placed by automatic annotation (unreviewed entries).

Sub-pathway: D-fructose 6-phosphate from N-acetylneuraminate
Step 3 of 5: N-acylglucosamine-6-phosphate 2-epimerase (EC 5.1.3.9). Genes: FDA38_20860 (A0A4U3LPM4)
  an N-acyl-D-glucosamine 6-phosphate = an N-acyl-D-mannosamine 6-phosphate [RHEA:23932]

Pathway: N-acetylneuraminate degradation (amino-sugar metabolism) in Kribbella jiaozuonensis.
